Organism: Paenibacillus aquistagni. Proteins placed by automatic annotation (unreviewed entries).

Sub-pathway: L-glutamate from L-proline
Step 1 of 2: proline dehydrogenase (EC 1.5.5.2). Genes: SAMN06295960_1220 (A0A1X7J5H9), SAMN06295960_1733 (A0A1X7JLT1)
  L-proline + a quinone = (S)-1-pyrroline-5-carboxylate + a quinol + H(+) [RHEA:23784]

Pathway: L-proline degradation into L-glutamate (amino-acid degradation) in Paenibacillus aquistagni.
